5-phospho-alpha-D-ribose 1-diphosphate biosynthesis in Clostridium cellulovorans 743B

Class: Metabolic intermediate biosynthesis. Proteins placed by automatic annotation (unreviewed entries).

Sub-pathway: 5-phospho-alpha-D-ribose 1-diphosphate from D-ribose 5-phosphate (route I)
Step 1 of 1: ribose-phosphate diphosphokinase (EC 2.7.6.1). Genes: prs (Clocel_3807, D9SKQ5)
  D-ribose 5-phosphate + ATP = 5-phospho-alpha-D-ribose 1-diphosphate + AMP + H(+) [RHEA:15609]

Not placed at a step:
Member: phosphopentomutase (EC 5.4.2.7). Genes: deoB (Clocel_4314, D9SNH9)
  alpha-D-ribose 1-phosphate = D-ribose 5-phosphate [RHEA:18793]
  2-deoxy-alpha-D-ribose 1-phosphate = 2-deoxy-D-ribose 5-phosphate [RHEA:27658]
